Organism: Solanum tuberosum
Source: MapMan bin assignment (PLAZA 5.0)

Subcluster B (2):
LOC102591165 PGSC0003DMG400003085

Subcluster D (1):
- LOC102591945 (CTD small phosphatase-like protein)

Subcluster E (1):
LOC102583105

Subcluster G (1):
LOC102588668

Subcluster H/CPL1-2 (1):
- PGSC0003DMG400022380

Subcluster H/CPL3-4 (1):
- LOC102604136 (RNA polymerase II C-terminal domain phosphatase-like 3)

Subcluster I (5):
LOC102604432, LOC102600673, LOC102587470, LOC102597482, LOC102597689

Subcluster J (1):
- LOC102598505 (ubiquitin-like domain-containing CTD phosphatase)

MapMan bin: Protein modification > phosphorylation > protein aspartate phosphatase superfamily > FCP phosphatase families
Identifier: 18.4.26.1
Parent bin: Protein modification > phosphorylation > protein aspartate phosphatase superfamily
Child terms with annotated genes: Protein modification > phosphorylation > protein aspartate phosphatase superfamily > FCP phosphatase families > subcluster B phosphatase (2); Protein modification > phosphorylation > protein aspartate phosphatase superfamily > FCP phosphatase families > subcluster D phosphatase (1); Protein modification > phosphorylation > protein aspartate phosphatase superfamily > FCP phosphatase families > subcluster E phosphatase (1); Protein modification > phosphorylation > protein aspartate phosphatase superfamily > FCP phosphatase families > subcluster G phosphatase (1); Protein modification > phosphorylation > protein aspartate phosphatase superfamily > FCP phosphatase families > subcluster H/CPL1-2 phosphatase (1); Protein modification > phosphorylation > protein aspartate phosphatase superfamily > FCP phosphatase families > subcluster H/CPL3-4 phosphatase (1); Protein modification > phosphorylation > protein aspartate phosphatase superfamily > FCP phosphatase families > subcluster I phosphatase (5); Protein modification > phosphorylation > protein aspartate phosphatase superfamily > FCP phosphatase families > subcluster J phosphatase (1)
